A KEGG organism pathway
Organism: Caenibius tardaugens (Prokaryotes > Bacteria > Alphaproteobacteria > Caenibius)
Projected from a reference pathway through KEGG orthologs, so not all of it need apply to this organism.

Genes
EGO55_10400: Ku protein [K10979]
EGO55_06055: hypothetical protein [K01971; EC 6.5.1.1]
ligD (EGO55_10390): DNA ligase D [K01971; EC 6.5.1.1]

This pathway is Non-homologous end-joining - Caenibius tardaugens.
KEGG pathway ntd03450
Class: Genetic Information Processing > Replication and repair
